Organism: Canis lupus familiaris

Receptors in cell-cell communication lists:
1. ITGB6: listed by ConnectomeDB2025; inferred from the human pair; PMID 27430624

Ligand: DSPP